MapMan bin: Chromatin organisation > nucleosome remodeling > other chromatin remodeling activities > Rad5/16-like group > chromatin remodeling factor (Rad5-like)
Species: Lonicera japonica
Database: MapMan bin assignment (PLAZA 5.0)
Identifier: 12.4.8.3.2
Parent bin: Chromatin organisation > nucleosome remodeling > other chromatin remodeling activities > Rad5/16-like group

Genes assigned to this bin (1):
- Lj1A767T23
